# Vancomycin resistance - Limosilactobacillus reuteri SD2112
KEGG pathway lru01502
Organism: Limosilactobacillus reuteri SD2112 (Prokaryotes > Bacteria > Bacilli > Limosilactobacillus)
Projected from a reference pathway through KEGG orthologs, so not all of it need apply to this organism.
Class: Human Diseases > Drug resistance: antimicrobial

[Genes]
- HMPREF0538_21700: D-ala D-ala ligase N-terminal domain protein [K01921; EC 6.3.2.4]
- alr (HMPREF0538_21434): alanine racemase [K01775; EC 5.1.1.1]
- murF (HMPREF0538_21424): UDP-N-acetylmuramoyl-tripeptide--D-alanyl-D-alanine ligase [K01929; EC 6.3.2.10]
- mraY (HMPREF0538_21831): phospho-N-acetylmuramoyl-pentapeptide-transferase [K01000; EC 2.7.8.13]
- murG (HMPREF0538_21833): undecaprenyldiphospho-muramoylpentapeptide beta-N-acetylglucosaminyltransferase [K02563; EC 2.4.1.227]
